A KEGG organism pathway
Organism: Ketogulonicigenium robustum (Prokaryotes > Bacteria > Alphaproteobacteria > Ketogulonicigenium)
The steps and any description are KEGG's general ones. This genome's genes are matched to them by orthology.

Reactions:
3-Hydroxyanthranilate => Cinnavalininate. 2 3-Hydroxyanthranilate + 4 Oxygen <=> Cinnavalininate + 2 Superoxide + 2 Hydrogen peroxide + 2 H+ (R02670, EC 1.11.1.21). Catalysed by catalase-peroxidase: katG (BVG79_01901).
Indole-3-acetaldehyde => Indole-3-acetate. Indole-3-acetaldehyde + NAD+ + H2O <=> Indole-3-acetate + NADH + H+ (R02678, EC 1.2.1.3). Catalysed by aldehyde dehydrogenase (NAD+): BVG79_01997, BVG79_02045.
2-Oxoadipate => Glutaryl-CoA. 2-Oxoadipate + CoA + NAD+ <=> Glutaryl-CoA + CO2 + NADH + H+ (R01933, EC 1.2.1.-). Catalysed by dihydrolipoyl dehydrogenase: lpdA (BVG79_00125), pdhD (BVG79_01565); 2-oxoglutarate dehydrogenase E2 component (dihydrolipoamide succinyltransferase): sucB (BVG79_00127).
5-Hydroxyindoleacetaldehyde => 5-Hydroxyindoleacetate. 5-Hydroxyindoleacetaldehyde + NAD+ + H2O <=> 5-Hydroxyindoleacetate + H+ + NADH (R04903, EC 1.2.1.3). Catalysed by aldehyde dehydrogenase (NAD+): BVG79_01997, BVG79_02045.

The pathway described above: Tryptophan metabolism - Ketogulonicigenium robustum
KEGG pathway kro00380
Class: Metabolism > Amino acid metabolism
